One subsystem of Lactobacillus kisonensis DSM 19906 = JCM 15041 (Tjmoutinho/Lactobacillus), a genome-scale metabolic model of Lentilactobacillus kisonensis DSM 19906 = JCM 15041: 28 reactions and 18 genes.
The model file names no subsystems; reactions are grouped by the subsystem or pathway that their identifiers have in BiGG, VMH, KEGG or MetaCyc, so a group may be only a fragment of its pathway.

- 2 5-Aminolevulinate → 2 H2O + H+ + Porphobilinogen in the cytosol. 5-aminolevulinate hydro-lyase (adding 5-aminolevulinate and cyclizing; porphobilinogen-forming) (EC 4.2.1.24), encoded by 1423766_._4_._peg_._666.
- H2O + 4 Porphobilinogen → 4 NH3 + Hydroxymethylbilane in the cytosol. porphobilinogen:(4-[2-carboxyethyl]-3-[carboxymethyl]pyrrol-2-yl)methyltransferase (hydrolysing) (EC 2.5.1.61, 4.3.1.8), encoded by 1423766_._4_._peg_._667.
- Hydroxymethylbilane ⇌ H2O + UroporphyrinogenIII in the cytosol. Hydroxymethylbilane hydro-lyase(cyclizing) (EC 4.2.1.75), encoded by 1423766_._4_._peg_._677.
- H+ + L-Threonine phosphate → CO2 + (R)-1-Aminopropan-2-yl phosphate in the cytosol. L-threonine-O-3-phosphate carboxy-lyase (EC 4.1.1.81), encoded by 1423766_._4_._peg_._688.
- ATP + (R)-1-Aminopropan-2-yl phosphate + Adenosylcobyric acid ⇌ ADP + Phosphate + H+ + Adenosyl cobinamide phosphate in the cytosol. adenosylcobyric acid:(R)-1-aminopropan-2-yl phosphate ligase (EC 6.3.1.10), encoded by 1423766_._4_._peg_._686.
- ATP + Adenosyl cobinamide ⇌ ADP + H+ + Adenosyl cobinamide phosphate in the cytosol. Adenosyl cobinamide kinase (EC 2.7.1.156), encoded by 1423766_._4_._peg_._664 or 1423766_._4_._peg_._1589.
- GTP + Adenosyl cobinamide phosphate ⇌ PPi + H+ + Adenosylcobinamide-GDP in the cytosol. Adenosyl cobinamide phosphate guanyltransferase (EC 2.7.7.62), encoded by 1423766_._4_._peg_._664.
- alpha-Ribazole + Adenosylcobinamide-GDP ⇌ H+ + GMP + Calomide in the cytosol. Adenosylcobalamin 5'-phosphate synthase (EC 2.7.8.26), encoded by 1423766_._4_._peg_._2920.
- GTP + Adenosyl cobinamide ⇌ GDP + H+ + Adenosyl cobinamide phosphate in the cytosol. rxn04413 (EC 2.7.1.156), encoded by 1423766_._4_._peg_._664 or 1423766_._4_._peg_._1589.
- 4 H2O + 4 ATP + 4 L-Glutamine + Adenosyl cobyrinate diamide ⇌ 4 ADP + 4 Phosphate + 4 L-Glutamate + 4 H+ + Adenosylcobyric acid in the cytosol. adenosylcobyric acid synthase (glutamine-hydrolysing) (EC 6.3.5.10), encoded by 1423766_._4_._peg_._670.
- ATP + L-Glutamate + tRNA-Glu → PPi + AMP + H+ + L-Glutamyl-tRNA-Glu in the cytosol. L-Glutamate:tRNA(Glu) ligase (AMP-forming) (EC 6.1.1.17, 6.1.1.24), encoded by 1423766_._4_._peg_._483.
- NADPH + H+ + L-Glutamyl-tRNA-Glu ⇌ NADP + L-Glutamate1-semialdehyde + tRNA-Glu in the cytosol. L-glutamate-semialdehyde: NADP+ oxidoreductase(L-glutamyl-tRNA(Glu)-forming) (EC 1.2.1.70), encoded by 1423766_._4_._peg_._668.
- 2 H2O + 2 ATP + 2 L-Glutamine + Cobyrinate ⇌ 2 ADP + 2 Phosphate + 2 L-Glutamate + 2 H+ + Cob(II)yrinate diamide in the cytosol. cobyrinate:L-glutamine amido-ligase (ADP-forming) (EC 6.3.5.11), encoded by 1423766_._4_._peg_._277.
- 1-Aminopropan-2-ol + Adenosylcobyric acid ⇌ H2O + Adenosyl cobinamide in the cytosol. adenosylcobinamide amidohydrolase (EC 3.5.1.90), encoded by 1423766_._4_._peg_._1336.
- ATP + 1-Aminopropan-2-ol + Adenosylcobyric acid ⇌ ADP + Phosphate + H+ + Adenosyl cobinamide in the cytosol. adenosylcobyric acid:(R)-1-aminopropan-2-ol ligase (ADP-forming) (EC 6.3.1.10), encoded by 1423766_._4_._peg_._686.
- 2 H+ + Cobalt-precorrin 8 ⇌ Cobyrinate in the cytosol. precorrin-8X methylmutase (EC 5.4.1.2, 5.4.99.60), encoded by 1423766_._4_._peg_._2073.
- Nicotinate ribonucleotide + Dimethylbenzimidazole ⇌ H+ + Niacin + alpha-Ribazole 5'-phosphate in the cytosol. Nicotinate-nucleotide:dimethylbenzimidazole phospho-D-ribosyltransferase (EC 2.4.2.21), encoded by 1423766_._4_._peg_._1272 or 1423766_._4_._peg_._1842.
- H2O + alpha-Ribazole 5'-phosphate → Phosphate + alpha-Ribazole in the cytosol. alpha-ribazole 5-phosphate phosphatase (EC 3.1.3.73), no gene assigned.
- 3 H+ + Precorrin 8 ⇌ Hydrogenobyrinate in the cytosol. Precorrin 8X 11,12-methylmutase (EC 5.4.1.2, 5.4.99.61), encoded by 1423766_._4_._peg_._2073.
- 2 H2O + 4 fe3 → O2 + 4 H+ + 4 Fe2+ in the cytosol. Fe(II):oxygen oxidoreductase (EC 1.16.3.1), no gene assigned.
- Protoporphyrin + Fe2+ ⇌ Heme + 2 H+ in the cytosol. protoheme ferro-lyase (protoporphyrin-forming) (EC 4.99.1.1), encoded by 1423766_._4_._peg_._1721.
- Sirohydrochlorin + Fe2+ → 2 H+ + Siroheme in the cytosol. S-Adenosyl-L-methionine:uroporphyrin-III C-methyltransferase (EC 4.99.1.4), no gene assigned.
- NAD + Precorrin 2 → NADH + 2 H+ + Sirohydrochlorin in the cytosol. S-Adenosyl-L-methionine:uroporphyrin-III C-methyltransferase (EC 1.3.1.76), no gene assigned.
- Co2+ + Sirohydrochlorin ⇌ 2 H+ + Cobalt-precorrin 2 in the cytosol. sirohydrochlorin cobalt-lyase (EC 4.99.1.3), encoded by 1423766_._4_._peg_._676.
- ATP + H+ + Cobinamide → Triphosphate + Adenosyl cobinamide in the cytosol. ATP:cobinamide Cobeta-adenosyltransferase (EC 2.5.1.17), no gene assigned.
- 6 H2O + 2 Protoporphyrin → 3 O2 + 2 ProtoporphyrinogenIX in the cytosol. Protoporphyrinogen-IX:oxygen oxidoreductase (EC 1.3.3.4), no gene assigned.
- 2 H2O + 2 CO2 + ProtoporphyrinogenIX → O2 + 2 H+ + CoproporphyrinogenIII in the cytosol. Coproporphyrinogen:oxygen oxidoreductase(decarboxylating) (EC 1.3.3.3), no gene assigned.
- 4 CO2 + CoproporphyrinogenIII → 4 H+ + UroporphyrinogenIII in the cytosol. Uroporphyrinogen-III carboxy-lyase (EC 4.1.1.37), no gene assigned.

Subsystem: Porphyrin and chlorophyll metabolism